Organism: Novibacillus thermophilus. Proteins placed by automatic annotation (unreviewed entries).

Sub-pathway: heme A from heme O
Step 1 of 1: heme a synthase (EC 1.17.99.9). Genes: ctaA (B0W44_02920, A0A1U9K4C2)
  Fe(II)-heme o + 2 A + H2O = Fe(II)-heme a + 2 AH2 [RHEA:63388]

Pathway: heme A biosynthesis (porphyrin-containing compound metabolism) in Novibacillus thermophilus.
